Homologous recombination - Vibrio tarriae
KEGG pathway vti03440
Organism: Vibrio tarriae (Prokaryotes > Bacteria > other Gammaproteobacteria > Vibrio)
Genes are placed on KEGG's reference pathway by orthology. The organism may not use every step.
Only part of this genome's gene assignments is listed here.
Class: Genetic Information Processing > Replication and repair

[Genes]
  pnp (CEQ48_15620): polyribonucleotide nucleotidyltransferase [K00962; EC 2.7.7.8]
  CEQ48_09785: crossover junction endodeoxyribonuclease RuvC [K01159; EC 3.1.21.10]
  CEQ48_17140: replicative DNA helicase [K02314; EC 5.6.2.3]
  CEQ48_16280: DNA primase [K02316; EC 2.7.7.101]
  CEQ48_19265: DNA polymerase I [K02335; EC 2.7.7.7]
  CEQ48_07740: DNA polymerase III subunit alpha [K02337; EC 2.7.7.7]
  CEQ48_18710: DNA polymerase III subunit beta [K02338; EC 2.7.7.7]
  CEQ48_06505: DNA polymerase III subunit chi [K02339; EC 2.7.7.7]
  CEQ48_14130: DNA polymerase III subunit delta [K02340; EC 2.7.7.7]
  holB (CEQ48_08895): DNA polymerase III subunit delta' [K02341; EC 2.7.7.7]
  CEQ48_07790: DNA polymerase III subunit epsilon [K02342; EC 2.7.7.7]
  CEQ48_12275: DNA polymerase III subunit epsilon [K02342; EC 2.7.7.7]
  CEQ48_17570: DNA polymerase III subunit epsilon [K02342; EC 2.7.7.7]
  CEQ48_13640: DNA polymerase III subunit gamma/tau [K02343; EC 2.7.7.7]
  CEQ48_15575: DNA polymerase III subunit psi [K02344; EC 2.7.7.7]
  priB (CEQ48_17160): primosomal replication protein N [K02686]
  CEQ48_08740: DNA topoisomerase III [K03169; EC 5.6.2.1]
  CEQ48_05240: nuclease SbcCD subunit C [K03546]
  CEQ48_05235: exonuclease sbcCD subunit D [K03547]
  CEQ48_09795: Holliday junction branch migration DNA helicase RuvB [K03551; EC 5.6.2.4]
  recA (CEQ48_16155): recombination protein RecA [K03553]
  recD (CEQ48_07400): exodeoxyribonuclease V subunit alpha [K03581; EC 3.1.11.5]
  recB (CEQ48_07395): exodeoxyribonuclease V subunit beta [K03582; EC 3.1.11.5]
  recC (CEQ48_07390): exodeoxyribonuclease V subunit gamma [K03583; EC 3.1.11.5]
  CEQ48_18715: DNA replication and repair protein RecF [K03629]
  CEQ48_18265: ATP-dependent DNA helicase RecQ [K03654; EC 5.6.2.4]
  uvrD (CEQ48_18290): DNA helicase II [K03657; EC 5.6.2.4]
  CEQ48_05645: primosomal protein N' [K04066; EC 5.6.2.4]
  recJ (CEQ48_06950): single-stranded-DNA-specific exonuclease [K07462; EC 3.1.-.-]
